guanosine nucleotides degradation I

Organism: Capsella grandiflora
Source: CgrandifloraCyc enzyme list, placed on PMN pathways by enzyme name (computationally predicted pathway/genome database)

Steps:
1. GMP + H2O => guanosine + phosphate (EC 3.1.3.5; RXN-7609)
   no enzyme is linked to this step in the database
2. H+ + H2O + guanosine => ammonium + xanthosine (EC 3.5.4.15; GUANOSINE-DEAMINASE-RXN)
   no enzyme is linked to this step in the database
3. xanthosine + H2O => D-ribofuranose + xanthine (EC 3.2.2.1; RXN0-363)
   no enzyme is linked to this step in the database
4. xanthine + NAD+ + H2O <=> urate + NADH + H+ (EC 1.17.1.4; RXN0-901)
   enzyme: xanthine:NAD+ oxidoreductase, encoded by Cagra.2350s0037

Genes (1): Cagra.2350s0037

Identifier: PWY-6607
Pathway class: Guanosine Nucleotide Degradation
Part of: superpathway of guanosine nucleotides degradation (plants)
Evidence in the reference record: computational

Summary (from the reference record of this pathway):
General Background The distinction between nucleoside degradation and salvage is not always straight forward. A general rule is that degradation pathways start with the nucleotide forms and convert them to simpler forms, eventually leading to complete mineralization, while salvage pathways start with either the nucleoside or the free base form, and convert those to the nucleotide forms. Nucleotide recycling is achieved by a combination of both types - a nucleotide is partially degraded via a degradation pathway, but the products are shuttled into a salvage pathway rather then towrds complete mineralization. About This Pathway In most plants, purine nucleotides are completely degraded to CO2 and ammonia via the ureides S-allantoin and allantoate. This degradation proceeds via the intermediates xanthine and urate. The initial step of GMP degradation in this pathway is the conversion of GMP to guanosine, which is degraded to xanthine via xanthosine. A different route from guanosine to xanthine is described in pathway guanosine nucleotides degradation II. Studies in tea leaves and cultured Catharanthus roseus cells showed that guanosine deaminase activity was much higher than that of guanine deaminase, indicating that degradation of GMP via the pathway depicted here is likely to be the major route in this plant. However, the guanosine deaminase enzymatic activity has not been reported from other sources. Regardless of the exact steps leading to its formation, xanthine is converted to urate by xanthine dehydrogenase [PMID 14726515], and the latter is converted to S-allantoin as described in urate degradation to allantoin.
